TCA cycle, glyoxylate bypass in Mangrovivirga cuniculi R1DC9

Genome GCF_005166025.1 (Bacteroidota); 2 of 2 orthologous groups present.

- AceA, Isocitrate lyase (COG2224; EC 4.1.3.1): DCC35_RS08600 (WP_175402768.1, 427 aa)
- AceB, Malate synthase (COG2225; EC 2.3.3.9): DCC35_RS08595 (WP_175402767.1, 536 aa)
